Organism: Neptunomonas marina. Proteins placed by automatic annotation (unreviewed entries).

Sub-pathway: acetoacetate from (S)-3-hydroxy-3-methylglutaryl-CoA
Step 1 of 1: hydroxymethylglutaryl-CoA lyase (EC 4.1.3.4). Genes: EOE65_01275 (A0A437QCS9)
  (3S)-3-hydroxy-3-methylglutaryl-CoA = acetoacetate + acetyl-CoA [RHEA:24404]

Pathway: (S)-3-hydroxy-3-methylglutaryl-CoA degradation (metabolic intermediate metabolism) in Neptunomonas marina.
